EMBL GEMs Leuconostoc kimchii IMSNU 11154: Pentose phosphate pathway
Organism: Leuconostoc kimchii IMSNU 11154
10 reactions and 9 genes.
The model file names no subsystems; reactions are grouped by the subsystem or pathway that their identifiers have in BiGG, VMH, KEGG or MetaCyc, so a group may be only a fragment of its pathway.

- 2-Dehydro-3-deoxy-D-gluconate 6-phosphate → Glyceraldehyde 3-phosphate + Pyruvate in the cytosol. 2-dehydro-3-deoxy-phosphogluconate aldolase (EC 4.1.2.55), no gene assigned.
- Glyceraldehyde 3-phosphate + Sedoheptulose 7-phosphate ⇌ D-Erythrose 4-phosphate + D-Fructose 6-phosphate in the cytosol. Transaldolase (EC 2.2.1.2), no gene assigned.
- D-Erythrose 4-phosphate + D-Xylulose 5-phosphate ⇌ D-Fructose 6-phosphate + Glyceraldehyde 3-phosphate in the cytosol. Transketolase (EC 2.2.1.1), encoded by WP_013104083.1.
- Alpha-D-Ribose 5-phosphate + D-Xylulose 5-phosphate ⇌ Glyceraldehyde 3-phosphate + Sedoheptulose 7-phosphate in the cytosol. Transketolase (EC 2.2.1.1), encoded by WP_013104083.1.
- D-Glucose 6-phosphate + NADP+ ⇌ 6-phospho-D-glucono-1,5-lactone + H+ + NADPH in the cytosol. Glucose 6-phosphate dehydrogenase (EC 1.1.1.49), encoded by WP_013102903.1.
- 6-phospho-D-glucono-1,5-lactone + H2O → 6-Phospho-D-gluconate + H+ in the cytosol. 6-phosphogluconolactonase (EC 3.1.1.31), encoded by WP_013103976.1.
- 6-Phospho-D-gluconate + NADP+ → CO2 + NADPH + D-Ribulose 5-phosphate in the cytosol. Phosphogluconate dehydrogenase (EC 1.1.1.44), encoded by WP_013102325.1 or WP_013102684.1.
- D-Ribulose 5-phosphate ⇌ D-Xylulose 5-phosphate in the cytosol. Ribulose 5-phosphate 3-epimerase (EC 5.1.3.1), encoded by WP_013102628.1.
- Alpha-D-Ribose 5-phosphate ⇌ D-Ribulose 5-phosphate in the cytosol. Ribose-5-phosphate isomerase (EC 5.3.1.6), encoded by WP_013102555.1 or WP_013102807.1.
- D-Glucose 6-phosphate ⇌ Beta D glucose 6 phosphate in the cytosol. Glucose 6 phosphate isomerase (EC 5.3.1.9), encoded by WP_013103134.1.